One subsystem of EMBL GEMs Aquimarina longa SW024, a genome-scale metabolic model of Aquimarina longa SW024: 20 reactions and 15 genes.
The model file names no subsystems; reactions are grouped by the subsystem or pathway that their identifiers have in BiGG, VMH, KEGG or MetaCyc, so a group may be only a fragment of its pathway.

- Acetyl-CoA + L-Homoserine <-> Coenzyme A + O Acetyl L homoserine in the cytosol. Homoserine O trans acetylase (EC 2.3.1.31), encoded by WP_062056270.1 or WP_062056272.1.
- Hydrogen sulfide + O Acetyl L homoserine -> Acetate + H+ + L-Homocysteine in the cytosol. O acetylhomoserine  thiol  lyase (EC 2.5.1.49), encoded by WP_062056272.1 or WP_062057115.1.
- S-Adenosyl-L-homocysteine + H2O <-> Adenosine + L-Homocysteine in the cytosol. Adenosylhomocysteinase (EC 3.3.1.1), encoded by WP_062056861.1.
- L-Homocysteine + L-Serine -> L-Cystathionine + H2O in the cytosol. Cystathionine beta synthase (EC 4.2.1.22), encoded by WP_062053233.1 or WP_062055312.1.
- L-Cystathionine + H2O -> 2-Oxobutanoate + L-Cysteine + Ammonium in the cytosol. Cystathionine g lyase (EC 4.4.1.1), encoded by WP_062057115.1.
- L-Cysteine + O Acetyl L homoserine -> Acetate + L-Cystathionine + H+ in the cytosol. Metb1 (EC 2.5.1.48), encoded by WP_062057115.1.
- L-Cystathionine + H2O -> L-Homocysteine + Ammonium + Pyruvate in the cytosol. Cystathionine b-lyase (EC 4.4.1.8), encoded by WP_062056272.1.
- 5-Methyltetrahydrofolate + L-Homocysteine -> H+ + L-Methionine + 5,6,7,8-Tetrahydrofolate in the cytosol. Methionine synthase (EC 2.1.1.13), encoded by WP_062052864.1 or WP_082422493.1.
- ATP + H2O + L-Methionine -> S-Adenosyl-L-methionine + Phosphate + Diphosphate in the cytosol. Methionine adenosyltransferase (EC 2.5.1.6), encoded by WP_062056274.1.
- S-Adenosyl-L-methionine + Cytosine <-> S-Adenosyl-L-homocysteine + H+ + 5-Methylcytosine in the cytosol. Cytosine 5 methyltransferase (EC 2.1.1.37), encoded by WP_062056100.1.
- H2O + L-Methionine -> 2-Oxobutanoate + Ammonium + Methanethiol in the cytosol. Methionine g lyase (EC 4.4.1.11), encoded by WP_062056264.1.
- Hydrogen peroxide + L-Methionine -> H2O + L-Methionine Sulfoxide in the cytosol. Methionine oxidation (spontaneous), spontaneous (no gene).
- L-Methionine Sulfoxide + Reduced thioredoxin -> H2O + L-Methionine + Oxidized thioredoxin in the cytosol. L-methionine-S-oxide reductase (EC 1.8.4.14), encoded by WP_062058005.1 or (WP_062054533.1 and WP_062058005.1) or (WP_062056600.1 and WP_062058005.1).
- Hydrogen peroxide + L-Methionine -> H2O + L-methionine-R-sulfoxide in the cytosol. Methionine oxidation 2 (spontaneous), spontaneous (no gene).
- L-methionine-R-sulfoxide + Reduced thioredoxin -> H2O + L-Methionine + Oxidized thioredoxin in the cytosol. L-methionine-R-sulfoxide reductase (EC 1.8.4.14), encoded by WP_062055628.1 or WP_062058005.1 or (WP_062054533.1 and WP_062055628.1) or (WP_062055628.1 and WP_062056600.1).
- 5-Methyltetrahydrofolate + L-Homocysteine -> L-Methionine + 5,6,7,8-Tetrahydrofolate in the cytosol. METS (EC 2.1.1.13), encoded by WP_062052864.1 or WP_082422493.1.
- L-Cysteine + O-Succinyl-L-homoserine -> L-Cystathionine + H+ + Succinate in the cytosol. O-succinylhomoserine lyase (L-cysteine) (EC 2.5.1.48), encoded by WP_062056272.1 or WP_062057115.1 or (WP_062056264.1 and WP_062057115.1).
- L-Homoserine + Succinyl-CoA -> Coenzyme A + O-Succinyl-L-homoserine in the cytosol. Homoserine O-succinyltransferase (EC 2.3.1.46), no gene assigned.
- Hydrogen sulfide + O-Succinyl-L-homoserine -> H+ + L-Homocysteine + Succinate in the cytosol. O-succinylhomoserine lyase (H2S) (EC 2.5.1.48), encoded by WP_062056272.1 or WP_062057115.1.
- H2O + O-Succinyl-L-homoserine -> 2-Oxobutanoate + H+ + Ammonium + Succinate in the cytosol. O succinylhomoserine lyase  elimination   reversible (EC 4.2.99.9), encoded by WP_062057115.1 or (WP_062056264.1 and WP_062057115.1).

Subsystem: Methionine Metabolism